Glycerolipid metabolism in Vibrio ezurae NBRC 102218
Subsystem of EMBL GEMs Vibrio ezurae NBRC 102218, a genome-scale metabolic model of Vibrio ezurae NBRC 102218. It holds 3 reactions and 3 genes.
The model file names no subsystems; reactions are grouped by the subsystem or pathway that their identifiers have in BiGG, VMH, KEGG or MetaCyc, so a group may be only a fragment of its pathway.

reaction | equation | compartment | EC | gene rule | PMID
Alcohol dehydrogenase  glycerol  NADP | D-Glyceraldehyde + H+ + NADPH -> Glycerol + NADP+ | cytosol | 1.1.1.72 | WP_021712547.1 | -
Dihydroxyacetone kinase | ATP + Dihydroxyacetone -> ADP + Dihydroxyacetone phosphate + H+ | cytosol | 2.7.1.29 | WP_021714085.1 | -
D-Glyceraldehyde dehydrogenase | D-Glyceraldehyde + H2O + NAD+ -> (R)-Glycerate + 2 H+ + NADH | cytosol | 1.2.1.3 | WP_084621676.1 | -